Organism: Paramicrobacterium agarici. Proteins placed by automatic annotation (unreviewed entries).

Sub-pathway: heme O from protoheme
Step 1 of 1: heme o synthase (EC 2.5.1.141). Genes: ctaB (ATJ78_2341, A0A2A9DZ25)
  heme b + (2E,6E)-farnesyl diphosphate + H2O = Fe(II)-heme o + diphosphate [RHEA:28070]

Pathway: heme O biosynthesis (porphyrin-containing compound metabolism) in Paramicrobacterium agarici.
